A KEGG organism pathway
Organism: Bacillus pseudomycoides 219298 (Prokaryotes > Bacteria > Bacilli > Bacillus)
Projected from a reference pathway through KEGG orthologs, so not all of it need apply to this organism.

[Reaction sequence 1]
1) L-Arginine => Agmatine. L-Arginine <=> Agmatine + CO2 (R00566, EC 4.1.1.19). Catalysed by arginine decarboxylase: speA (DJ92_1054).
2) Agmatine => Putrescine. Agmatine + H2O <=> Putrescine + Urea (R01157, EC 3.5.3.11). Catalysed by agmatinase: speB (DJ92_2457), speB (DJ92_4383).
3) New starting compound: S-Adenosyl-L-methionine => S-Adenosylmethioninamine. S-Adenosyl-L-methionine + H+ <=> S-Adenosylmethioninamine + CO2 (R00178, EC 4.1.1.50). Catalysed by S-adenosylmethionine decarboxylase: speD (DJ92_1667), speD (DJ92_5167).
4) S-Adenosylmethioninamine + Putrescine => Spermidine. S-Adenosylmethioninamine + Putrescine <=> 5'-Methylthioadenosine + Spermidine (R01920, EC 2.5.1.16). Catalysed by spermidine synthase: DJ92_1721, speE (DJ92_2458).

[Reaction sequence 2]
1) L-Ornithine <=> L-Glutamate 5-semialdehyde. L-Ornithine + 2-Oxoglutarate <=> L-Glutamate 5-semialdehyde + L-Glutamate (R00667, EC 2.6.1.13). Catalysed by ornithine--oxo-acid transaminase: rocD (DJ92_3766).
2) L-Glutamate 5-semialdehyde <=> (S)-1-Pyrroline-5-carboxylate. L-Glutamate 5-semialdehyde <=> (S)-1-Pyrroline-5-carboxylate + H2O (R03314). Non-enzymatic.
3) (S)-1-Pyrroline-5-carboxylate <=> L-Proline. L-Proline + NAD+ <=> (S)-1-Pyrroline-5-carboxylate + NADH + H+ (R01248, EC 1.5.1.2). Catalysed by pyrroline-5-carboxylate reductase: proC (DJ92_1235), proC (DJ92_2792), proC (DJ92_5045). Alternatively: L-Proline + NADP+ <=> (S)-1-Pyrroline-5-carboxylate + NADPH + H+ (R01251, EC 1.5.1.2). Catalysed by pyrroline-5-carboxylate reductase: proC.
4) L-Proline => (S)-1-Pyrroline-5-carboxylate. L-Proline + Quinone <=> (S)-1-Pyrroline-5-carboxylate + Hydroquinone (R01253, EC 1.5.5.2). Catalysed by proline dehydrogenase: fadM (DJ92_2105).

[Reaction sequence 3]
1) L-Glutamate => L-Glutamyl 5-phosphate. ATP + L-Glutamate <=> ADP + L-Glutamyl 5-phosphate (R00239, EC 2.7.2.11). Catalysed by glutamate 5-kinase: proB (DJ92_5046).
2) L-Glutamyl 5-phosphate => L-Glutamate 5-semialdehyde. L-Glutamate 5-semialdehyde + Orthophosphate + NADP+ <=> L-Glutamyl 5-phosphate + NADPH + H+ (R03313, EC 1.2.1.41). Catalysed by glutamate-5-semialdehyde dehydrogenase: proA (DJ92_5047).
3) L-Glutamate 5-semialdehyde <=> (S)-1-Pyrroline-5-carboxylate. L-Glutamate 5-semialdehyde <=> (S)-1-Pyrroline-5-carboxylate + H2O (R03314). Non-enzymatic.
4) (S)-1-Pyrroline-5-carboxylate <=> L-Proline. Reaction R01251 (proC), as in step 3 of reaction sequence 2.

[Further reactions]
  N4-Acetylaminobutanal => 4-Acetamidobutanoate. N4-Acetylaminobutanal + NAD+ + H2O <=> 4-Acetamidobutanoate + NADH + H+ (R05050, EC 1.2.1.3). Catalysed by aldehyde dehydrogenase (NAD+): DJ92_3932, DJ92_5010, DJ92_5297, DJ92_537.
  gamma-L-Glutamylputrescine => gamma-Glutamyl-gamma-aminobutyraldehyde. gamma-L-Glutamylputrescine + H2O + Oxygen <=> gamma-Glutamyl-gamma-aminobutyraldehyde + Ammonia + Hydrogen peroxide (R07415, EC 1.4.3.-). Catalysed by gamma-glutamylputrescine oxidase: DJ92_475.
  L-Glutamate 5-semialdehyde => L-Glutamate. L-Glutamate 5-semialdehyde + NADP+ + H2O <=> L-Glutamate + NADPH + H+ (R13148, EC 1.2.1.88). Catalysed by 1-pyrroline-5-carboxylate dehydrogenase: pruA (DJ92_2937).
  L-Arginine => L-Ornithine. L-Arginine + H2O <=> L-Ornithine + Urea (R00551, EC 3.5.3.1). Catalysed by arginase: rocF (DJ92_2775).
  N(omega)-Hydroxyarginine => Nitric oxide. 2 N(omega)-Hydroxyarginine + Reduced flavodoxin + 2 Oxygen <=> 2 L-Citrulline + 2 Nitric oxide + Oxidized flavodoxin + 2 H2O (R11713, EC 1.14.14.47). Catalysed by nitric-oxide synthase, bacterial: nos (DJ92_2532).
  4-Guanidinobutanamide => 4-Guanidinobutanoate. 4-Guanidinobutanamide + H2O <=> 4-Guanidinobutanoate + Ammonia (R03180, EC 3.5.1.4). Catalysed by amidase: DJ92_4624.
  L-Arginine => N(omega)-Hydroxyarginine. 2 L-Arginine + 2 Reduced flavodoxin + 2 Oxygen <=> 2 N(omega)-Hydroxyarginine + 2 Oxidized flavodoxin + 2 H2O (R11712, EC 1.14.14.47). Catalysed by nitric-oxide synthase, bacterial: nos.
  4-Aminobutyraldehyde => 4-Aminobutanoate. 4-Aminobutyraldehyde + NADP+ + H2O <=> 4-Aminobutanoate + NADPH + H+ (R01986, EC 1.2.1.3). Catalysed by aldehyde dehydrogenase (NAD+): DJ92_3932, DJ92_5010, DJ92_5297, DJ92_537.
  4-Aminobutyraldehyde => 4-Aminobutanoate. 4-Aminobutyraldehyde + NAD+ + H2O <=> 4-Aminobutanoate + NADH + H+ (R02549, EC 1.2.1.3). Catalysed by aldehyde dehydrogenase (NAD+): DJ92_3932, DJ92_5010, DJ92_5297, DJ92_537.
  Putrescine => N-Acetylputrescine. Acetyl-CoA + Putrescine <=> CoA + N-Acetylputrescine (R01154, EC 2.3.1.57). Catalysed by diamine N-acetyltransferase: speG (DJ92_2160), DJ92_43, bltD (DJ92_4585), DJ92_5155, DJ92_5265.
  Putrescine => 4-Aminobutyraldehyde. Putrescine + 2-Oxoglutarate <=> 4-Aminobutyraldehyde + L-Glutamate (R01155, EC 2.6.1.82). Catalysed by putrescine aminotransferase: DJ92_4003.
  L-Glutamate 5-semialdehyde => L-Glutamate. L-Glutamate 5-semialdehyde + NAD+ + H2O <=> L-Glutamate + NADH + H+ (R00245, EC 1.2.1.88). Catalysed by 1-pyrroline-5-carboxylate dehydrogenase: pruA.
  (S)-1-Pyrroline-5-carboxylate => L-Glutamate. (S)-1-Pyrroline-5-carboxylate + NAD+ + 2 H2O <=> L-Glutamate + NADH + H+ (R00707, EC 1.2.1.88). Catalysed by 1-pyrroline-5-carboxylate dehydrogenase: pruA.
  L-Proline => Hydroxyproline. L-Proline + 2-Oxoglutarate + Oxygen <=> Hydroxyproline + Succinate + CO2 (R01252, EC 1.14.11.2). Catalysed by prolyl 4-hydroxylase: DJ92_1633, DJ92_3508.
  L-1-Pyrroline-3-hydroxy-5-carboxylate => Hydroxyproline. Hydroxyproline + NAD+ <=> L-1-Pyrroline-3-hydroxy-5-carboxylate + NADH + H+ (R03291, EC 1.5.1.2). Catalysed by pyrroline-5-carboxylate reductase: proC.
  L-1-Pyrroline-3-hydroxy-5-carboxylate => Hydroxyproline. Hydroxyproline + NADP+ <=> L-1-Pyrroline-3-hydroxy-5-carboxylate + NADPH + H+ (R03293, EC 1.5.1.2). Catalysed by pyrroline-5-carboxylate reductase: proC.
  L-4-Hydroxyglutamate semialdehyde => L-erythro-4-Hydroxyglutamate. L-erythro-4-Hydroxyglutamate + NADH + H+ <=> L-4-Hydroxyglutamate semialdehyde + NAD+ + H2O (R05051, EC 1.2.1.88). Catalysed by 1-pyrroline-5-carboxylate dehydrogenase: pruA.
  L-erythro-4-Hydroxyglutamate => (4R)-4-Hydroxy-2-oxoglutarate. L-erythro-4-Hydroxyglutamate + 2-Oxoglutarate <=> (4R)-4-Hydroxy-2-oxoglutarate + L-Glutamate (R05052, EC 2.6.1.1). Catalysed by aspartate aminotransferase: DJ92_4195.
  L-erythro-4-Hydroxyglutamate => (4R)-4-Hydroxy-2-oxoglutarate. D-Aspartate + (4R)-4-Hydroxy-2-oxoglutarate <=> Oxaloacetate + L-erythro-4-Hydroxyglutamate (R05053, EC 2.6.1.21). Catalysed by D-alanine transaminase: dat (DJ92_2284), dat (DJ92_4815).
  L-1-Pyrroline-3-hydroxy-5-carboxylate => L-erythro-4-Hydroxyglutamate. L-1-Pyrroline-3-hydroxy-5-carboxylate + NAD+ + 2 H2O <=> L-erythro-4-Hydroxyglutamate + NADH + H+ (R04444, EC 1.2.1.88). Catalysed by 1-pyrroline-5-carboxylate dehydrogenase: pruA.
  L-1-Pyrroline-3-hydroxy-5-carboxylate => L-erythro-4-Hydroxyglutamate. L-1-Pyrroline-3-hydroxy-5-carboxylate + NADP+ + 2 H2O <=> L-erythro-4-Hydroxyglutamate + NADPH + H+ (R04445, EC 1.2.1.88). Catalysed by 1-pyrroline-5-carboxylate dehydrogenase: pruA.
  L-Proline <=> D-Proline (R01255, EC 5.1.1.4). Catalysed by proline racemase: DJ92_3485, DJ92_5300.
  Peptide => L-Proline. Peptide + H2O <=> L-Proline + Peptide (R00135, EC 3.4.11.5). Catalysed by proline iminopeptidase: DJ92_1761, DJ92_4780, DJ92_5716.

[Other genes on the map]
  DJ92_4579: pyridine nucleotide-disulfide oxidoreductase family protein [K03334; EC 1.4.3.2]

This pathway is Arginine and proline metabolism - Bacillus pseudomycoides 219298.
KEGG pathway bmyc00330
Class: Metabolism > Amino acid metabolism

[Modules complete in this genome]
  Polyamine biosynthesis, arginine => agmatine => putrescine => spermidine (M00133)
  Proline biosynthesis, glutamate => proline (M00015)
  Proline degradation, proline => glutamate (M00970)
  Proline metabolism (M00972)
